Organism: Carica papaya
Source: MapMan bin assignment (PLAZA 5.0)

Genes assigned to this bin (1):
- Cpa.g.sc2085.2

MapMan bin: Protein biosynthesis > ribosome biogenesis > rRNA biosynthesis > post-transcriptional rRNA modification > methylation > C/D small nucleolar ribonucleoprotein (snoRNP) rRNA methylation complex > snoRNP scaffold component Nop56
Identifier: 17.1.1.2.1.5.2
Parent bin: Protein biosynthesis > ribosome biogenesis > rRNA biosynthesis > post-transcriptional rRNA modification > methylation > C/D small nucleolar ribonucleoprotein (snoRNP) rRNA methylation complex
